Organism: Arenicella xantha. Proteins placed by automatic annotation (unreviewed entries).

Other members. Genes: DFR28_1021114 (A0A395JLN9)

Pathway: xylan degradation (glycan degradation) in Arenicella xantha.
